# Puccinia triticina 1-1 BBBD Race 1 (Puctr1)

Carbohydrate-active enzymes of this genome, by CAZy family (JGI protein ids).
Taxonomy ID: 630390
Lineage: cellular organisms; Eukaryota; Opisthokonta; Fungi; Dikarya; Basidiomycota; Pucciniomycotina; Pucciniomycetes; Pucciniales; Pucciniaceae; Puccinia; Puccinia triticina
PMID: 27913634
Glycoside Hydrolases (GH) in 175 proteins; GlycosylTransferases (GT) in 121 proteins; Polysaccharide Lyases (PL) in 7 proteins; Carbohydrate Esterases (CE) in 35 proteins; Auxiliary Activitys (AA) in 39 proteins; Carbohydrate-Binding Modules (CBM) in 22 proteins

GH2 (4): 8559; 8560; 8561; 8290
GH3 (2): 634; 635
GH5 (32): 6318; 15640; 11589; 8002; 4196; 5042; 11161; 9298; 11591; 6616; 9300; 4198; 5041; 576; 12713; 3035; 13040; 12446; 6016; 7485; 12445; 12447; 10399; 577; 11586; 1459; 58; 10398; 11583; 11588; 8003; 6317
GH7 (6): 14654; 14664; 15521; 3044; 1907; 1903
GH10 (4): 2480; 998; 2084; 5643
GH12 (2): 5727; 3829
GH13 (1): 14303
GH13+GH133 (1): 13069
GH13+GT5 (3): 6943; 11135; 10396
GH15 (3): 12221; 15035; 3699
GH16 (9): 5400; 10702; 2523; 2522; 7563; 4237; 4606; 5377; 10201
GH17 (2): 12541; 1648
GH18 (19): 1626; 7234; 262; 5084; 13045; 261; 7235; 13253; 11549; 5085; 10073; 3697; 7608; 328; 12633; 13044; 14532; 13663; 5332
GH20 (2): 11692; 9278
GH23 (1): 12191
GH26 (11): 1736; 2919; 4603; 14425; 10075; 10590; 9349; 294; 11762; 13531; 87
GH27 (5): 975; 14960; 4378; 5795; 4545
GH27+CBM35 (5): 1333; 1318; 2658; 15179; 1321
GH28 (1): 5856
GH31 (3): 4370; 1356; 11831
GH32 (2): 11948; 5024
GH35 (1): 5394
GH36 (1): 8837
GH37 (2): 4265; 13129
GH38 (1): 1931
GH43+CBM32 (2): 9787; 6992
GH45 (1): 8637
GH47 (12): 10822; 4705; 10823; 1360; 7557; 11025; 10184; 7496; 10183; 9849; 4194; 7384
GH63 (1): 1203
GH65+CBMnc (1): 4025
GH71 (5): 13435; 1162; 13434; 13427; 14134
GH72+CBM43 (1): 3131
GH76 (9): 7761; 2371; 1825; 15627; 10829; 7758; 10803; 1827; 10806
GH81 (1): 5240
GH85 (1): 12134
GH125 (1): 3416
GH152 (6): 6405; 3112; 13356; 13775; 13360; 3103
GHnc (8): 4468; 596; 2191; 8555; 2672; 11372; 10570; 6215
GT1 (11): 3810; 2614; 10585; 11547; 2637; 1428; 2636; 12554; 1308; 1447; 2635
GT2 (24): 4464; 5096; 2616; 6610; 7509; 12254; 15215; 7958; 6094; 10215; 7210; 5786; 5102; 9802; 6591; 238; 9803; 1371; 10289; 7510; 9697; 7373; 218; 11244
GT3 (6): 10438; 14666; 14665; 179; 7062; 7671
GT4 (3): 6617; 1330; 4678
GT8 (2): 2242; 2241
GT10 (1): 2714
GT15 (5): 1767; 14273; 944; 3089; 3923
GT20 (2): 3495; 1139
GT21 (2): 6861; 6862
GT22 (6): 2577; 1344; 4526; 1343; 14046; 1342
GT24 (1): 11715
GT31 (5): 1349; 5865; 15571; 182; 193
GT32 (5): 8100; 8101; 9111; 9112; 9110
GT33 (2): 3146; 3147
GT39 (5): 9947; 9946; 11645; 11646; 8773
GT41 (1): 4931
GT43 (3): 2232; 2233; 12502
GT48 (1): 13448
GT49 (1): 13726
GT50 (3): 13383; 13384; 7137
GT51 (1): 3350
GT57 (2): 9303; 4032
GT58 (2): 11871; 11872
GT59 (1): 3973
GT66 (1): 5350
GT69 (7): 4621; 15326; 15560; 15498; 3138; 10709; 7796
GT71 (1): 4077
GT76 (1): 7471
GT90 (7): 5525; 7040; 7221; 10508; 1036; 1229; 5095
GT139 (2): 1783; 4639
GTnc (4): 10804; 15341; 11946; 2183
PL1 (5): 1110; 5208; 3698; 2580; 757
PL35 (2): 15002; 3222
CE4 (16): 5663; 11110; 6477; 6413; 3735; 6549; 6478; 6101; 246; 7307; 7306; 6923; 1584; 15197; 11111; 303
CE5 (6): 7665; 3308; 6635; 5203; 10418; 1883
CE8 (7): 4970; 4982; 4971; 13046; 8963; 9347; 9348
CEnc (6): 14140; 7675; 7013; 9068; 6664; 3306
AA1 (14): 13283; 1855; 276; 6084; 1669; 1865; 5481; 4947; 3802; 6327; 12496; 10956; 12762; 2459
AA2 (2): 184; 1871
AA3 (9): 15253; 3684; 2530; 10946; 15254; 15180; 3683; 15267; 15252
AA5 (6): 13641; 7526; 13596; 12533; 7540; 13934
AA6 (1): 12494
AA7 (3): 5217; 9191; 5218
AA9 (4): 11202; 3952; 573; 11944
CBM12 (1): 13288
CBM13 (1): 10872
CBM21 (1): 10392
CBM48 (2): 4395; 2375
CBM48+GH13 (2): 15406; 15405
CBM50 (1): 8914
CBM63 (5): 6035; 11083; 4748; 11089; 4749